Base excision repair - Anopheles arabiensis
KEGG pathway aara03410
Organism: Anopheles arabiensis (Eukaryotes > Animals > Insects > Diptera)
Derived from the reference map by orthology, which does not show that the pathway is active here.
Class: Genetic Information Processing > Replication and repair

Base excision repair (BER) is the predominant DNA damage repair pathway for the processing of small base lesions, derived from oxidation and alkylation damages. BER is normally defined as DNA repair initiated by lesion-specific DNA glycosylases and completed by either of the two sub-pathways: short-patch BER where only one nucleotide is replaced and long-patch BER where 2-13 nucleotides are replaced. Each sub-pathway of BER relies on the formation of protein complexes that assemble at the site of the DNA lesion and facilitate repair in a coordinated fashion. This process of complex formation appears to provide an increase in specificity and efficiency to the BER pathway, thereby facilitating the maintenance of genome integrity by preventing the accumulation of highly toxic repair intermediates.

Genes:
  Ogg1 (120897139): N-glycosylase/DNA lyase [K03660; EC 3.2.2.-, 4.2.99.18]
  Nthl1 (120904751): endonuclease III-like protein 1 [K10773; EC 3.2.2.-, 4.2.99.18]
  Smug (120895237): single-strand selective monofunctional uracil DNA glycosylase [K10800; EC 3.2.2.-]
  Rrp1 (120902848): recombination repair protein 1 isoform X1 [K10771; EC 3.1.11.2]
  120906603: recombination repair protein 1-like isoform X1 [K10771; EC 3.1.11.2]
  PNKP (120902640): uncharacterized protein F21D5.5 [K08073; EC 3.1.3.32, 2.7.1.78]
  gkt (120901796): probable tyrosyl-DNA phosphodiesterase [K10862; EC 3.1.4.-]
  120901798: probable tyrosyl-DNA phosphodiesterase isoform X1 [K10862; EC 3.1.4.-]
  Dsp1 (120906095): high mobility group protein DSP1 [K10802]
  Parp1 (120902711): poly [ADP-ribose] polymerase [K24070; EC 2.4.2.30]
  120894725: uncharacterized protein LOC120894725 isoform X1 [K07759; EC 3.2.1.143]
  Parg (120906623): poly(ADP-ribose) glycohydrolase [K07759; EC 3.2.1.143]
  120904722: ADP-ribose glycohydrolase ARH3-like [K11687; EC 3.2.1.143]
  120897054: aprataxin-like [K10863; EC 3.6.1.70, 3.6.1.71, 3.6.1.72]
  120901540: aprataxin-like [K10863; EC 3.6.1.70, 3.6.1.71, 3.6.1.72]
  XRCC1 (120897074): DNA repair protein XRCC1 [K10803]
  tam (120906497): DNA polymerase subunit gamma-1, mitochondrial [K02332; EC 2.7.7.7]
  DNApol-gamma35 (120906399): DNA polymerase subunit gamma-2, mitochondrial [K02333]
  PolD1 (120902132): DNA polymerase delta catalytic subunit [K02327; EC 2.7.7.7]
  PolD2 (120902551): DNA polymerase delta subunit 2 isoform X1 [K02328]
  PolD3 (120901523): DNA polymerase delta subunit 3 [K03504]
  DNApol-epsilon255 (120895186): DNA polymerase epsilon catalytic subunit 1 [K02324; EC 2.7.7.7]
  DNApol-epsilon58 (120896723): DNA polymerase epsilon subunit 2 [K02325; EC 2.7.7.7]
  Chrac-14 (120895789): DNA polymerase epsilon subunit 3 [K02326; EC 2.7.7.7]
  PolE4 (120893762): DNA polymerase epsilon subunit 4 [K03506; EC 2.7.7.7]
  PCNA (120904172): proliferating cell nuclear antigen [K04802]
  Gnf1 (120895715): replication factor C subunit 1 [K10754]
  RfC4 (120895667): replication factor C subunit 2 [K10755]
  120896380: replication factor C subunit 4 [K10755]
  RfC3 (120898158): replication factor C subunit 5 [K10756]
  RfC38 (120901677): replication factor C subunit 3 [K10756]
  Fen1 (120904179): flap endonuclease 1 [K04799; EC 3.1.-.-]
  DNAlig1 (120905177): DNA ligase 1 isoform X1 [K10747; EC 6.5.1.1, 6.5.1.6, 6.5.1.7]
